Organism: Paenibacillus borealis. Proteins placed by automatic annotation (unreviewed entries).

Sub-pathway: D-glyceraldehyde 3-phosphate and glycerone phosphate from D-tagatose 6-phosphate
Step 1 of 2: tagatose-6-phosphate kinase (EC 2.7.1.144). Genes: rbsK (PBOR_04595, A0A089L486), PBOR_10570 (A0A089L747), PBOR_24975 (A0A089LG64)
  D-tagatofuranose 6-phosphate + ATP = D-tagatofuranose 1,6-bisphosphate + ADP + H(+) [RHEA:12420]

Pathway: D-tagatose 6-phosphate degradation (carbohydrate metabolism) in Paenibacillus borealis.
